One subsystem of EMBL GEMs Sinorhizobium medicae WSM419, a genome-scale metabolic model of Sinorhizobium medicae WSM419: 13 reactions and 22 genes.
The model file names no subsystems; reactions are grouped by the subsystem or pathway that their identifiers have in BiGG, VMH, KEGG or MetaCyc, so a group may be only a fragment of its pathway.

reaction | equation | compartment | EC | gene rule | PMID
Allantoinase | Allantoin + H2O → Allantoate + H+ | cytosol | 3.5.2.5 | YP_001313349.1 | -
Carbamate kinase | ATP + CO2 + Ammonium ⇌ ADP + Carbamoyl phosphate + 2 H+ | cytosol | 2.7.2.2 | YP_001313914.1 | -
GLYCL 2 | CO2 + 5,10-Methylenetetrahydrofolate + NADH + Ammonium → Glycine + NAD+ + 5,6,7,8-Tetrahydrofolate | cytosol | 2.1.2.10 | YP_001326870.1 or YP_001327865.1 or YP_001328973.1 | -
Carboxylic acid dissociation | CO2 + H2O ⇌ Carbonic acid | cytosol | - | YP_001328844.1 | -
Nitrous oxide reductase (nadh) | H+ + Nitrous oxide + NADH → H2O + NAD+ + Nitrogen | cytosol | 1.7.99.6 | - | -
Nitrogenase | 16 ATP + 16 H2O + 4 Ferredoxin (reduced form 4:2) + Nitrogen → 16 ADP + 6 H+ + H2 + 2 Ammonium + 16 Phosphate + 4 Ferredoxin (oxidized form 4:2) | cytosol | - | YP_001314756.1 and YP_001314758.1 and YP_001314759.1 and YP_001314760.1 and YP_001314761.1 and YP_001314762.1 and YP_001314769.1 | -
Nitrate reductase (Ubiquinol-8) | Ubiquinol-8 [cytosol] + Nitrate [periplasm] → Ubiquinone-8 [cytosol] + H2O [periplasm] + Nitrite [periplasm] | several | - | YP_001313890.1 and YP_001313891.1 and YP_001313892.1 | -
Nitrate reductase (Menaquinol-8) (periplasm) | Menaquinol 8 [cytosol] + Nitrate [periplasm] → Menaquinone 8 [cytosol] + H2O [periplasm] + Nitrite [periplasm] | several | 1.7.99.4 | YP_001313890.1 and YP_001313891.1 and YP_001313892.1 | -
Nitric oxide dioxygenase | NADH + 2 Nitric oxide + 2 O2 → H+ + NAD+ + 2 Nitrate | cytosol | 1.14.12.17 | YP_001313956.1 | -
Ferredoxin-nitrate reductase | 2 H+ + Nitrate + 2 Reduced ferredoxin → H2O + Nitrite + 2 Oxidized ferredoxin | cytosol | 1.7.7.2 | YP_001313256.1 | -
Nitric oxide dioxygenase | NADPH + 2 Nitric oxide + 2 O2 → H+ + NADP+ + 2 Nitrate | cytosol | 1.14.12.17 | YP_001313956.1 | -
Nitric Oxide reductase (cytochrome b) periplasmic | Menaquinol 8 [cytosol] + 2 Nitric oxide [periplasm] → Menaquinone 8 [cytosol] + H2O [periplasm] + Nitrous oxide [periplasm] | several | - | YP_001314819.1 | -
Ureidoglycolate hydrolase | 2 H+ + H2O + (-)-Ureidoglycolate → CO2 + Glyoxylate + 2 Ammonium | cytosol | 3.5.3.19 | YP_001313050.1 or YP_001313224.1 or YP_001314019.1 | -

Genes: YP_001313349.1, YP_001313914.1, YP_001326870.1, YP_001327865.1, YP_001328973.1, YP_001328844.1, YP_001313256.1, YP_001314756.1, YP_001314758.1, YP_001314759.1, YP_001314760.1, YP_001314761.1, YP_001314762.1, YP_001314769.1, YP_001313890.1, YP_001313891.1, YP_001313892.1, YP_001313956.1, YP_001314819.1, YP_001313050.1, YP_001313224.1, YP_001314019.1

Subsystem: Nitrogen metabolism